Organism: Oryza sativa Kitaake
Source: MapMan bin assignment (PLAZA 5.0)

Genes assigned to this bin (1):
- OsKitaake12g164500

MapMan bin: Vesicle trafficking > post-Golgi trafficking > vesicle tethering > Golgin-mediated tethering > golgin (GC6)
Identifier: 22.3.4.10.7
Parent bin: Vesicle trafficking > post-Golgi trafficking > vesicle tethering > Golgin-mediated tethering
